Pathway: Biosynthesis of siderophore group nonribosomal peptides - Variovorax paradoxus B4
KEGG pathway vpd01053
Organism: Variovorax paradoxus B4 (Prokaryotes > Bacteria > Betaproteobacteria > Variovorax)
Projected from a reference pathway through KEGG orthologs, so not all of it need apply to this organism.
Class: Metabolism > Metabolism of terpenoids and polyketides

[Reactions]
Isochorismate => Salicylate. Isochorismate <=> Salicylate + Pyruvate (R06602, EC 4.2.99.21). Catalysed by isochorismate pyruvate lyase: VAPA_1c22880.

[Other genes on the map]
VAPA_1c40300: dimodular nonribosomal peptide synthase [K04780; EC 6.2.1.66]
